Reactions with no subsystem in Brettanomyces bruxellensis (part 17 of 17)
Subsystem of ecModel_batch_curated (Yeast-Species-GEMs, ec_Dekkera_bruxellensis_GEM), a genome-scale metabolic model of Brettanomyces bruxellensis. It holds 3295 reactions and 604 genes.

reaction | equation | compartment | EC | gene rule | PMID
farnesal:NAD+ oxidoreductase | H2O + NAD + 2-trans,6-trans-Farnesal -> H+ + NADH + Farnesoic acid | cytoplasm | 1.2.1.3 | Dekkera_bruxellensis@Seq_3524 | -
farnesal:NAD+ oxidoreductase (reversible) | H+ + NADH + Farnesoic acid -> H2O + NAD + 2-trans,6-trans-Farnesal | cytoplasm | 1.2.1.3 | Dekkera_bruxellensis@Seq_3524 | -
Magnesium transporter MRS2, mitochondrial (RNA-splicing protein MRS2) | Mg(2+) [cytoplasm] -> Mg(2+) [mitochondrion] | several | - | A0A3F2Y6K0_DEKBR or A0A3F2XX77_DEKBR | -
Magnesium transporter MRS2, mitochondrial (RNA-splicing protein MRS2) (reversible) | Mg(2+) [mitochondrion] -> Mg(2+) [cytoplasm] | several | - | A0A3F2Y6K0_DEKBR or A0A3F2XX77_DEKBR | -
Mg(2+) transport (reversible) | H+ [cytoplasm] + Mg(2+) [cytoplasm] -> H+ [extracellular] + Mg(2+) [extracellular] | several | - | A0A3F2XXY3_DEKBR or A0A3F2Y4H7_DEKBR or A0A3F2Y208_DEKBR or Dekkera_bruxellensis@Seq_3812 or A0A3F2Y349_DEKBR or A0A3F2Y139_DEKBR | -
Mg(2+) transport | H+ [extracellular] + Mg(2+) [extracellular] -> H+ [cytoplasm] + Mg(2+) [cytoplasm] | several | - | A0A3F2XXY3_DEKBR or A0A3F2Y4H7_DEKBR or A0A3F2Y208_DEKBR or Dekkera_bruxellensis@Seq_3812 or A0A3F2Y349_DEKBR or A0A3F2Y139_DEKBR | -
Copper-transporting ATPase (EC 3.6.3.54) (Cu(2+)-ATPase) | ATP [cytoplasm] + H2O [cytoplasm] + Cu2(+) [cytoplasm] -> ADP [cytoplasm] + H+ [cytoplasm] + phosphate [cytoplasm] + Cu2(+) [Golgi] | several | 3.6.3.54 | A0A3F2Y1C7_DEKBR | -
Iron-sulfur clusters transporter ATM1, mitochondrial | ATP [mitochondrion] + H2O [mitochondrion] + porphyrin [mitochondrion] -> ADP [mitochondrion] + H+ [mitochondrion] + phosphate [mitochondrion] + porphyrin [cytoplasm] | several | - | A0A3F2Y8D5_DEKBR | -
Iron-sulfur clusters transporter ATM1, mitochondrial (reversible) | ADP [mitochondrion] + H+ [mitochondrion] + phosphate [mitochondrion] + porphyrin [cytoplasm] -> ATP [mitochondrion] + H2O [mitochondrion] + porphyrin [mitochondrion] | several | - | A0A3F2Y8D5_DEKBR | -
glycerol 2-phosphate(2-) transport | glycerol 2-phosphate(2-) [extracellular] -> glycerol 2-phosphate(2-) [cytoplasm] | several | - | - | -
Glycerol-2-phosphate phosphohydrolase | H2O + glycerol 2-phosphate(2-) -> glycerol + phosphate | cytoplasm | 3.1.3.19 | - | -
glycerol 2-phosphate(2-) transport (reversible) | glycerol 2-phosphate(2-) [cytoplasm] -> glycerol 2-phosphate(2-) [extracellular] | several | - | - | -
L-Threonine phosphate transport in via proton symport | H+ [extracellular] + O-phospho-L-threonine [extracellular] -> H+ [cytoplasm] + O-phospho-L-threonine [cytoplasm] | several | - | - | -
acid phosphatase / phosphotransferase | H2O + O-phospho-L-threonine -> L-threonine + phosphate | cytoplasm | 3.1.3.- | - | -
L-Threonine phosphate transport in via proton symport (reversible) | H+ [cytoplasm] + O-phospho-L-threonine [cytoplasm] -> H+ [extracellular] + O-phospho-L-threonine [extracellular] | several | - | - | -
alkaline phosphatase | H2O + guanosine 2'-monophosphate -> guanosine + phosphate | cytoplasm | 3.1.3.- | - | -
Guanosine transport via proton symport | H+ [extracellular] + guanosine 2'-monophosphate [extracellular] -> H+ [cytoplasm] + guanosine 2'-monophosphate [cytoplasm] | several | - | - | -
Guanosine transport via proton symport (reversible) | H+ [cytoplasm] + guanosine 2'-monophosphate [cytoplasm] -> H+ [extracellular] + guanosine 2'-monophosphate [extracellular] | several | - | - | -
Guanosine 3'-phosphate phosphohydrolase | H2O + 3'-GMP -> guanosine + phosphate | cytoplasm | 3.1.3.6 | - | -
Guanosine transport via proton symport(for 3'-GMP) | H+ [extracellular] + 3'-GMP [extracellular] -> H+ [cytoplasm] + 3'-GMP [cytoplasm] | several | - | - | -
Guanosine transport via proton symport(for 3'-GMP) (reversible) | H+ [cytoplasm] + 3'-GMP [cytoplasm] -> H+ [extracellular] + 3'-GMP [extracellular] | several | - | - | -
2-Phosphoglycolate transport in/out via proton symport | H+ [extracellular] + 2-phosphoglycolate [extracellular] -> H+ [cytoplasm] + 2-phosphoglycolate [cytoplasm] | several | - | - | -
2-Phosphoglycolate transport in/out via proton symport (reversible) | H+ [cytoplasm] + 2-phosphoglycolate [cytoplasm] -> H+ [extracellular] + 2-phosphoglycolate [extracellular] | several | - | - | -
alkaline phosphatase | H2O + cysteamine S-phosphate -> phosphate + cysteamine | cytoplasm | 3.1.3.- | - | -
Cysteamine:oxygen oxidoreductase | oxygen + cysteamine -> H+ + hypotaurine | cytoplasm | 1.13.11.19 | - | -
hypotaurine:NAD+ oxidoreductase | H2O + NAD + hypotaurine -> H+ + NADH + taurine | cytoplasm | 1.8.1.3 | - | -
Cysteamine transport via proton antiport (reversible) | H+ [cytoplasm] + cysteamine [cytoplasm] -> H+ [extracellular] + cysteamine [extracellular] | several | - | - | -
Cysteamine transport via proton antiport | H+ [extracellular] + cysteamine [extracellular] -> H+ [cytoplasm] + cysteamine [cytoplasm] | several | - | - | -
cysteamine S-phosphate transport via proton symport | cysteamine S-phosphate [extracellular] -> cysteamine S-phosphate [cytoplasm] | several | - | - | -
cysteamine S-phosphate transport via proton symport (reversible) | cysteamine S-phosphate [cytoplasm] -> cysteamine S-phosphate [extracellular] | several | - | - | -
alkaline phosphatase | H2O + uridine 2'-phosphate -> phosphate + uridine | cytoplasm | 3.1.3.- | - | -
Uridine 2'-phosphate transport in via proton symport | H+ [extracellular] + uridine 2'-phosphate [extracellular] -> H+ [cytoplasm] + uridine 2'-phosphate [cytoplasm] | several | - | - | -
Uridine 2'-phosphate transport in via proton symport (reversible) | H+ [cytoplasm] + uridine 2'-phosphate [cytoplasm] -> H+ [extracellular] + uridine 2'-phosphate [extracellular] | several | - | - | -
Uridine 3'-monophosphate phosphohydrolase | H2O + 3'-UMP -> phosphate + uridine | cytoplasm | 3.1.3.6 | - | -
3'-UMP transport in via proton symport | H+ [extracellular] + 3'-UMP [extracellular] -> H+ [cytoplasm] + 3'-UMP [cytoplasm] | several | - | - | -
3'-UMP transport in via proton symport (reversible) | H+ [cytoplasm] + 3'-UMP [cytoplasm] -> H+ [extracellular] + 3'-UMP [extracellular] | several | - | - | -
Gly-Met transport via proton symport | H+ [extracellular] + Gly-Met [extracellular] -> H+ [cytoplasm] + Gly-Met [cytoplasm] | several | - | Dekkera_bruxellensis@Seq_142 or Dekkera_bruxellensis@Seq_204 or A0A3F2XZJ2_DEKBR or Dekkera_bruxellensis@Seq_4787 or Dekkera_bruxellensis@Seq_482 | -
Gly-Met transport via proton symport | H+ [cytoplasm] + Gly-Met [cytoplasm] -> H+ [vacuole] + Gly-Met [vacuole] | several | - | - | -
dipeptidase | H2O + Gly-Met -> L-methionine + L-glycine | vacuole | 3.4.13.18 | - | -
Gly-Met transport via proton symport (reversible) | H+ [vacuole] + Gly-Met [vacuole] -> H+ [cytoplasm] + Gly-Met [cytoplasm] | several | - | - | -
Gly-Met transport via proton symport (reversible) | H+ [cytoplasm] + Gly-Met [cytoplasm] -> H+ [extracellular] + Gly-Met [extracellular] | several | - | Dekkera_bruxellensis@Seq_142 or Dekkera_bruxellensis@Seq_204 or A0A3F2XZJ2_DEKBR or Dekkera_bruxellensis@Seq_4787 or Dekkera_bruxellensis@Seq_482 | -
R07420 | N-phosphocreatine -> phosphate + creatinine | cytoplasm | - | - | -
creatinine transport (reversible) | H+ [cytoplasm] + creatinine [cytoplasm] -> H+ [extracellular] + creatinine [extracellular] | several | - | - | -
creatinine transport | H+ [extracellular] + creatinine [extracellular] -> H+ [cytoplasm] + creatinine [cytoplasm] | several | - | - | -
N-phosphocreatine transport | H+ [extracellular] + N-phosphocreatine [extracellular] -> H+ [cytoplasm] + N-phosphocreatine [cytoplasm] | several | - | - | -
N-phosphocreatine transport (reversible) | H+ [cytoplasm] + N-phosphocreatine [cytoplasm] -> H+ [extracellular] + N-phosphocreatine [extracellular] | several | - | - | -
acid phosphatase / phosphotransferase | H2O + O(4)-phospho-L-tyrosine -> L-tyrosine + phosphate | cytoplasm | - | - | -
Tripolyphosphate transport in via proton symport | H+ [extracellular] + triphosphate [extracellular] -> H+ [cytoplasm] + triphosphate [cytoplasm] | several | - | - | -
Tripolyphosphate transport in via proton symport (reversible) | H+ [cytoplasm] + triphosphate [cytoplasm] -> H+ [extracellular] + triphosphate [extracellular] | several | - | - | -
Triphosphate phosphohydrolase (arm) | H2O + triphosphate -> pmet_r_4403 | cytoplasm | - | A0A3F2Y7D9_DEKBR or A0A3F2Y564_DEKBR | -
alkaline phosphatase | H2O + cytidine 2'-phosphate -> cytidine + phosphate | cytoplasm | 3.1.3.- | - | -
Cytidine- 2'- Monophosphate transport in via proton symport | H+ [extracellular] + cytidine 2'-phosphate [extracellular] -> H+ [cytoplasm] + cytidine 2'-phosphate [cytoplasm] | several | - | - | -
Cytidine- 2'- Monophosphate transport in via proton symport (reversible) | H+ [cytoplasm] + cytidine 2'-phosphate [cytoplasm] -> H+ [extracellular] + cytidine 2'-phosphate [extracellular] | several | - | - | -
cyclic phosphodiesterase | H2O + 2',3'-cyclic UMP -> H+ + uridine 2'-phosphate | cytoplasm | 3.1.4.37 | - | -
2',3'-Cyclic UMP transport in via proton symport | H+ [extracellular] + 2',3'-cyclic UMP [extracellular] -> H+ [cytoplasm] + 2',3'-cyclic UMP [cytoplasm] | several | - | - | -
2',3'-Cyclic UMP transport in via proton symport (reversible) | H+ [cytoplasm] + 2',3'-cyclic UMP [cytoplasm] -> H+ [extracellular] + 2',3'-cyclic UMP [extracellular] | several | - | - | -
adenosine 3'-phosphate phosphohydrolase | H2O + 3'-AMP -> adenosine + phosphate | cytoplasm | 3.1.3.6 | - | -
3AMP transport via diffusion (extracellular to periplasm) | 3'-AMP [extracellular] -> 3'-AMP [cytoplasm] | several | - | - | -
3AMP transport via diffusion (extracellular to periplasm) (reversible) | 3'-AMP [cytoplasm] -> 3'-AMP [extracellular] | several | - | - | -
alpha-glucosidase | H2O + 6-O-alpha-D-glucopyranosyl-D-fructofuranose -> D-fructose + D-glucose | cytoplasm | 3.2.1.20 | - | -
Palatinose transport in via proton symport | H+ [extracellular] + 6-O-alpha-D-glucopyranosyl-D-fructofuranose [extracellular] -> H+ [cytoplasm] + 6-O-alpha-D-glucopyranosyl-D-fructofuranose [cytoplasm] | several | - | - | -
Palatinose transport in via proton symport (reversible) | H+ [cytoplasm] + 6-O-alpha-D-glucopyranosyl-D-fructofuranose [cytoplasm] -> H+ [extracellular] + 6-O-alpha-D-glucopyranosyl-D-fructofuranose [extracellular] | several | - | - | -
5-Dehydro-D-gluconate transport via proton symport | H+ [extracellular] + 5-dehydro-D-gluconate [extracellular] -> H+ [cytoplasm] + 5-dehydro-D-gluconate [cytoplasm] | several | - | - | -
5-Dehydro-D-gluconate transport via proton symport (reversible) | H+ [cytoplasm] + 5-dehydro-D-gluconate [cytoplasm] -> H+ [extracellular] + 5-dehydro-D-gluconate [extracellular] | several | - | - | -
dipeptidase | H2O + Ala-Asp -> L-aspartate + L-alanine | vacuole | 3.4.13.18 | - | -
ala-L-asp-L transport via proton symport | H+ [extracellular] + Ala-Asp [extracellular] -> H+ [cytoplasm] + Ala-Asp [cytoplasm] | several | - | Dekkera_bruxellensis@Seq_142 or Dekkera_bruxellensis@Seq_204 or A0A3F2XZJ2_DEKBR or Dekkera_bruxellensis@Seq_4787 or Dekkera_bruxellensis@Seq_482 | -
ala-L-asp-L transport via proton symport | H+ [cytoplasm] + Ala-Asp [cytoplasm] -> H+ [vacuole] + Ala-Asp [vacuole] | several | - | - | -
ala-L-asp-L transport via proton symport (reversible) | H+ [vacuole] + Ala-Asp [vacuole] -> H+ [cytoplasm] + Ala-Asp [cytoplasm] | several | - | - | -
ala-L-asp-L transport via proton symport (reversible) | H+ [cytoplasm] + Ala-Asp [cytoplasm] -> H+ [extracellular] + Ala-Asp [extracellular] | several | - | Dekkera_bruxellensis@Seq_142 or Dekkera_bruxellensis@Seq_204 or A0A3F2XZJ2_DEKBR or Dekkera_bruxellensis@Seq_4787 or Dekkera_bruxellensis@Seq_482 | -
cyclic phosphodiesterase | H2O + 2',3'-cyclic CMP -> H+ + cytidine 2'-phosphate | cytoplasm | 3.1.4.37 | - | -
2',3'-Cyclic CMP transport in via proton symport | H+ [extracellular] + 2',3'-cyclic CMP [extracellular] -> H+ [cytoplasm] + 2',3'-cyclic CMP [cytoplasm] | several | - | - | -
2',3'-Cyclic CMP transport in via proton symport (reversible) | H+ [cytoplasm] + 2',3'-cyclic CMP [cytoplasm] -> H+ [extracellular] + 2',3'-cyclic CMP [extracellular] | several | - | - | -
ATP:D-tagatose 6-phosphotransferase | ATP + D-tagatose -> ADP + H+ + D-tagatofuranose 6-phosphate | cytoplasm | 2.7.1.101 | - | -
D-tagatose uptake via diffusion | D-tagatose [extracellular] -> D-tagatose [cytoplasm] | several | - | A0A3F2Y9X4_DEKBR or Dekkera_bruxellensis@Seq_2354 or A0A3F2YAB6_DEKBR | -
D-tagatose uptake via diffusion (reversible) | D-tagatose [cytoplasm] -> D-tagatose [extracellular] | several | - | A0A3F2Y9X4_DEKBR or Dekkera_bruxellensis@Seq_2354 or A0A3F2YAB6_DEKBR | -
Ala-Gln transport via proton symport | H+ [extracellular] + Ala-Gln [extracellular] -> H+ [cytoplasm] + Ala-Gln [cytoplasm] | several | - | Dekkera_bruxellensis@Seq_142 or Dekkera_bruxellensis@Seq_204 or A0A3F2XZJ2_DEKBR or Dekkera_bruxellensis@Seq_4787 or Dekkera_bruxellensis@Seq_482 | -
Ala-Gln transport via proton symport | H+ [cytoplasm] + Ala-Gln [cytoplasm] -> H+ [vacuole] + Ala-Gln [vacuole] | several | - | - | -
cytosol nonspecific dipeptidase | H2O + Ala-Gln -> L-glutamine + L-alanine | vacuole | 3.4.13.18 | - | -
Ala-Gln transport via proton symport (reversible) | H+ [vacuole] + Ala-Gln [vacuole] -> H+ [cytoplasm] + Ala-Gln [cytoplasm] | several | - | - | -
Ala-Gln transport via proton symport (reversible) | H+ [cytoplasm] + Ala-Gln [cytoplasm] -> H+ [extracellular] + Ala-Gln [extracellular] | several | - | Dekkera_bruxellensis@Seq_142 or Dekkera_bruxellensis@Seq_204 or A0A3F2XZJ2_DEKBR or Dekkera_bruxellensis@Seq_4787 or Dekkera_bruxellensis@Seq_482 | -
L-alanyl-L-glutamate transport in via proton symport | H+ [cytoplasm] + Ala-Glu [cytoplasm] -> H+ [vacuole] + Ala-Glu [vacuole] | several | - | - | -
L-alanyl-gamma-L-glutamate peptidase | H2O + Ala-Glu -> L-glutamate + L-alanine | vacuole | 3.4.13.18 | - | -
L-alanyl-L-glutamate transport in via proton symport (reversible) | H+ [vacuole] + Ala-Glu [vacuole] -> H+ [cytoplasm] + Ala-Glu [cytoplasm] | several | - | - | -
L-alanyl-L-glutamate transport in via proton symport (reversible) | H+ [cytoplasm] + Ala-Glu [cytoplasm] -> H+ [extracellular] + Ala-Glu [extracellular] | several | - | Dekkera_bruxellensis@Seq_142 or Dekkera_bruxellensis@Seq_204 or A0A3F2XZJ2_DEKBR or Dekkera_bruxellensis@Seq_4787 or Dekkera_bruxellensis@Seq_482 | -
L-alanyl-L-glutamate transport in via proton symport | H+ [extracellular] + Ala-Glu [extracellular] -> H+ [cytoplasm] + Ala-Glu [cytoplasm] | several | - | Dekkera_bruxellensis@Seq_142 or Dekkera_bruxellensis@Seq_204 or A0A3F2XZJ2_DEKBR or Dekkera_bruxellensis@Seq_4787 or Dekkera_bruxellensis@Seq_482 | -
Ala-Thr transport via proton symport | H+ [cytoplasm] + Ala-Thr [cytoplasm] -> H+ [vacuole] + Ala-Thr [vacuole] | several | - | - | -
Cytosol non-specific dipeptidase | H2O + Ala-Thr -> L-alanine + L-threonine | vacuole | 3.4.13.18 | - | -
Ala-Thr transport via proton symport (reversible) | H+ [vacuole] + Ala-Thr [vacuole] -> H+ [cytoplasm] + Ala-Thr [cytoplasm] | several | - | - | -
Ala-Thr transport via proton symport (extracellular to cytosol) (reversible) | H+ [cytoplasm] + Ala-Thr [cytoplasm] -> H+ [extracellular] + Ala-Thr [extracellular] | several | - | Dekkera_bruxellensis@Seq_142 or Dekkera_bruxellensis@Seq_204 or A0A3F2XZJ2_DEKBR or Dekkera_bruxellensis@Seq_4787 or Dekkera_bruxellensis@Seq_482 | -
Ala-Thr transport via proton symport (extracellular to cytosol) | H+ [extracellular] + Ala-Thr [extracellular] -> H+ [cytoplasm] + Ala-Thr [cytoplasm] | several | - | Dekkera_bruxellensis@Seq_142 or Dekkera_bruxellensis@Seq_204 or A0A3F2XZJ2_DEKBR or Dekkera_bruxellensis@Seq_4787 or Dekkera_bruxellensis@Seq_482 | -
Gly-Asn transport via proton symport (extracellular to cytosol) | H+ [extracellular] + Gly-Asn [extracellular] -> H+ [cytoplasm] + Gly-Asn [cytoplasm] | several | - | Dekkera_bruxellensis@Seq_142 or Dekkera_bruxellensis@Seq_204 or A0A3F2XZJ2_DEKBR or Dekkera_bruxellensis@Seq_4787 or Dekkera_bruxellensis@Seq_482 | -
Gly-Asn transport via proton symport | H+ [cytoplasm] + Gly-Asn [cytoplasm] -> H+ [vacuole] + Gly-Asn [vacuole] | several | - | - | -
Cytosol non-specific dipeptidase | H2O + Gly-Asn -> L-asparagine + L-glycine | vacuole | 3.4.13.18 | - | -
Gly-Asn transport via proton symport (reversible) | H+ [vacuole] + Gly-Asn [vacuole] -> H+ [cytoplasm] + Gly-Asn [cytoplasm] | several | - | - | -
Gly-Asn transport via proton symport (extracellular to cytosol) (reversible) | H+ [cytoplasm] + Gly-Asn [cytoplasm] -> H+ [extracellular] + Gly-Asn [extracellular] | several | - | Dekkera_bruxellensis@Seq_142 or Dekkera_bruxellensis@Seq_204 or A0A3F2XZJ2_DEKBR or Dekkera_bruxellensis@Seq_4787 or Dekkera_bruxellensis@Seq_482 | -
glycerol 1-phosphate transport | glycerol 1-phosphate [extracellular] -> glycerol 1-phosphate [cytoplasm] | several | - | - | -
glycerol 1-phosphate transport (reversible) | glycerol 1-phosphate [cytoplasm] -> glycerol 1-phosphate [extracellular] | several | - | - | -
L-cysteate bisulfite-lyase (deaminating) | H2O + L-cysteate -> ammonium + pyruvate + sulphite | cytoplasm | 4.4.1.25 | - | -
cyclic phosphodiesterase | H2O + 2',3'-cyclic GMP -> H+ + guanosine 2'-monophosphate | cytoplasm | 3.1.4.37 | - | -
deoxynucleotide 3'-phosphatase | H2O + thymidine 3'-monophosphate -> phosphate + thymidine | cytoplasm | 3.1.3.34 | - | -
Cytosol non-specific dipeptidase | H2O + Ala-His -> L-histidine + L-alanine | vacuole | 3.4.13.18 | - | -
Cytosol non-specific dipeptidase | H2O + Gly-Gln -> L-glutamine + L-glycine | vacuole | 3.4.13.18 | - | -
L-Cysteate transport via proton symport | H+ [extracellular] + L-cysteate [extracellular] -> H+ [cytoplasm] + L-cysteate [cytoplasm] | several | - | - | -
L-Cysteate transport via proton symport (reversible) | H+ [cytoplasm] + L-cysteate [cytoplasm] -> H+ [extracellular] + L-cysteate [extracellular] | several | - | - | -
2-Hydroxyethanesulfonate transport via proton symport | H+ [extracellular] + 2-hydroxyethane-1-sulfonate [extracellular] -> H+ [cytoplasm] + 2-hydroxyethane-1-sulfonate [cytoplasm] | several | - | - | -
2-Hydroxyethanesulfonate transport via proton symport (reversible) | H+ [cytoplasm] + 2-hydroxyethane-1-sulfonate [cytoplasm] -> H+ [extracellular] + 2-hydroxyethane-1-sulfonate [extracellular] | several | - | - | -
Gly-Gln transport via proton symport | H+ [extracellular] + Gly-Gln [extracellular] -> H+ [cytoplasm] + Gly-Gln [cytoplasm] | several | - | Dekkera_bruxellensis@Seq_142 or Dekkera_bruxellensis@Seq_204 or A0A3F2XZJ2_DEKBR or Dekkera_bruxellensis@Seq_4787 or Dekkera_bruxellensis@Seq_482 | -
Gly-Gln transport via proton symport | H+ [cytoplasm] + Gly-Gln [cytoplasm] -> H+ [vacuole] + Gly-Gln [vacuole] | several | - | - | -
Gly-Gln transport via proton symport (reversible) | H+ [vacuole] + Gly-Gln [vacuole] -> H+ [cytoplasm] + Gly-Gln [cytoplasm] | several | - | - | -
Gly-Gln transport via proton symport (reversible) | H+ [cytoplasm] + Gly-Gln [cytoplasm] -> H+ [extracellular] + Gly-Gln [extracellular] | several | - | Dekkera_bruxellensis@Seq_142 or Dekkera_bruxellensis@Seq_204 or A0A3F2XZJ2_DEKBR or Dekkera_bruxellensis@Seq_4787 or Dekkera_bruxellensis@Seq_482 | -
Phosphotyrosine transport via proton symport | H+ [extracellular] + O(4)-phospho-L-tyrosine [extracellular] -> H+ [cytoplasm] + O(4)-phospho-L-tyrosine [cytoplasm] | several | - | - | -
Phosphotyrosine transport via proton symport (reversible) | H+ [cytoplasm] + O(4)-phospho-L-tyrosine [cytoplasm] -> H+ [extracellular] + O(4)-phospho-L-tyrosine [extracellular] | several | - | - | -
Ala-His transport via proton symport | H+ [extracellular] + Ala-His [extracellular] -> H+ [cytoplasm] + Ala-His [cytoplasm] | several | - | Dekkera_bruxellensis@Seq_142 or Dekkera_bruxellensis@Seq_204 or A0A3F2XZJ2_DEKBR or Dekkera_bruxellensis@Seq_4787 or Dekkera_bruxellensis@Seq_482 | -
Ala-His transport via proton symport | H+ [cytoplasm] + Ala-His [cytoplasm] -> H+ [vacuole] + Ala-His [vacuole] | several | - | - | -
Ala-His transport via proton symport (reversible) | H+ [vacuole] + Ala-His [vacuole] -> H+ [cytoplasm] + Ala-His [cytoplasm] | several | - | - | -
Ala-His transport via proton symport (reversible) | H+ [cytoplasm] + Ala-His [cytoplasm] -> H+ [extracellular] + Ala-His [extracellular] | several | - | Dekkera_bruxellensis@Seq_142 or Dekkera_bruxellensis@Seq_204 or A0A3F2XZJ2_DEKBR or Dekkera_bruxellensis@Seq_4787 or Dekkera_bruxellensis@Seq_482 | -
thymidine 3-monophosphate transport | thymidine 3'-monophosphate [extracellular] -> thymidine 3'-monophosphate [cytoplasm] | several | - | - | -
thymidine 3-monophosphate transport (reversible) | thymidine 3'-monophosphate [cytoplasm] -> thymidine 3'-monophosphate [extracellular] | several | - | - | -
thymidine 5-monophosphate transport | thymidine 5'-monophosphate [extracellular] -> thymidine 5'-monophosphate [cytoplasm] | several | - | - | -
nucleotide-specific phosphatase (thymidine 5'-monophosphate) | H2O + thymidine 5'-monophosphate -> phosphate + thymidine | cytoplasm | - | - | -
thymidine 5-monophosphate transport (reversible) | thymidine 5'-monophosphate [cytoplasm] -> thymidine 5'-monophosphate [extracellular] | several | - | - | -
Gly-Glu transport via proton symport (extracellular to cytosol) | H+ [extracellular] + Gly-Glu [extracellular] -> H+ [cytoplasm] + Gly-Glu [cytoplasm] | several | - | Dekkera_bruxellensis@Seq_142 or Dekkera_bruxellensis@Seq_204 or A0A3F2XZJ2_DEKBR or Dekkera_bruxellensis@Seq_4787 or Dekkera_bruxellensis@Seq_482 | -
Gly-Glu transport via proton symport (cytosol to vacuole) | H+ [cytoplasm] + Gly-Glu [cytoplasm] -> H+ [vacuole] + Gly-Glu [vacuole] | several | - | - | -
cytosol nonspecific dipeptidase | H2O + Gly-Glu -> L-glutamate + L-glycine | vacuole | 3.4.13.18 | - | -
Gly-Glu transport via proton symport (cytosol to vacuole) (reversible) | H+ [vacuole] + Gly-Glu [vacuole] -> H+ [cytoplasm] + Gly-Glu [cytoplasm] | several | - | - | -
Gly-Glu transport via proton symport (extracellular to cytosol) (reversible) | H+ [cytoplasm] + Gly-Glu [cytoplasm] -> H+ [extracellular] + Gly-Glu [extracellular] | several | - | Dekkera_bruxellensis@Seq_142 or Dekkera_bruxellensis@Seq_204 or A0A3F2XZJ2_DEKBR or Dekkera_bruxellensis@Seq_4787 or Dekkera_bruxellensis@Seq_482 | -
23cGMP transport via diffusion (extracellular to periplasm) | 2',3'-cyclic GMP [extracellular] -> 2',3'-cyclic GMP [cytoplasm] | several | - | - | -
23cGMP transport via diffusion (extracellular to periplasm) (reversible) | 2',3'-cyclic GMP [cytoplasm] -> 2',3'-cyclic GMP [extracellular] | several | - | - | -
D-Glycerate 2-phosphate transport in/out via proton symport | H+ [extracellular] + 2-phospho-D-glyceric acid [extracellular] -> 2-phospho-D-glyceric acid [cytoplasm] + H+ [cytoplasm] | several | - | - | -
D-Glycerate 2-phosphate transport in/out via proton symport (reversible) | 2-phospho-D-glyceric acid [cytoplasm] + H+ [cytoplasm] -> H+ [extracellular] + 2-phospho-D-glyceric acid [extracellular] | several | - | - | -
3-Phospho-D-glycerate transport in/out via proton symport | H+ [extracellular] + 3-phosphonato-D-glycerate(3-) [extracellular] -> 3-phosphonato-D-glycerate(3-) [cytoplasm] + H+ [cytoplasm] | several | - | - | -
3-Phospho-D-glycerate transport in/out via proton symport (reversible) | 3-phosphonato-D-glycerate(3-) [cytoplasm] + H+ [cytoplasm] -> H+ [extracellular] + 3-phosphonato-D-glycerate(3-) [extracellular] | several | - | - | -
D-glucose 1-phosphate transport via diffusion | D-glucose 1-phosphate [extracellular] -> D-glucose 1-phosphate [cytoplasm] | several | - | - | -
D-glucose 1-phosphate transport via diffusion (reversible) | D-glucose 1-phosphate [cytoplasm] -> D-glucose 1-phosphate [extracellular] | several | - | - | -
carbamoyl phosphate nuclear transport via diffusion | carbamoyl phosphate [extracellular] -> carbamoyl phosphate [cytoplasm] | several | - | - | -
carbamoyl phosphate nuclear transport via diffusion (reversible) | carbamoyl phosphate [cytoplasm] -> carbamoyl phosphate [extracellular] | several | - | - | -
O-Phospho-L-serine transport in via proton symport | H+ [extracellular] + 3-phospho-serine [extracellular] -> 3-phospho-serine [cytoplasm] + H+ [cytoplasm] | several | - | - | -
O-Phospho-L-serine transport in via proton symport (reversible) | 3-phospho-serine [cytoplasm] + H+ [cytoplasm] -> H+ [extracellular] + 3-phospho-serine [extracellular] | several | - | - | -
MAN1P transport in/out via proton symport | H+ [extracellular] + D-mannose 1-phosphate [extracellular] -> D-mannose 1-phosphate [cytoplasm] + H+ [cytoplasm] | several | - | - | -
MAN1P transport in/out via proton symport (reversible) | D-mannose 1-phosphate [cytoplasm] + H+ [cytoplasm] -> H+ [extracellular] + D-mannose 1-phosphate [extracellular] | several | - | - | -
Choline phosphate intracellular transport | choline phosphate [extracellular] -> choline phosphate [cytoplasm] | several | - | - | -
Choline phosphate intracellular transport (reversible) | choline phosphate [cytoplasm] -> choline phosphate [extracellular] | several | - | - | -
23cAMP transport via diffusion (extracellular to periplasm) | 2',3'-cyclic AMP [extracellular] -> 2',3'-cyclic AMP [cytoplasm] | several | - | - | -
23cAMP transport via diffusion (extracellular to periplasm) (reversible) | 2',3'-cyclic AMP [cytoplasm] -> 2',3'-cyclic AMP [extracellular] | several | - | - | -
Adenosine- 2'-Monophosphate transport in via proton symport | H+ [extracellular] + adenosine 2'-phosphate [extracellular] -> adenosine 2'-phosphate [cytoplasm] + H+ [cytoplasm] | several | - | - | -
alkaline phosphatase | adenosine 2'-phosphate + H2O -> adenosine + phosphate | cytoplasm | 3.1.3.- | - | -
Adenosine- 2'-Monophosphate transport in via proton symport (reversible) | adenosine 2'-phosphate [cytoplasm] + H+ [cytoplasm] -> H+ [extracellular] + adenosine 2'-phosphate [extracellular] | several | - | - | -
D-glucosamine transport via diffusion (extracellular to periplasm) | D-Glucosamine [extracellular] -> D-Glucosamine [cytoplasm] | several | - | - | -
D-glucosamine transport via diffusion (extracellular to periplasm) (reversible) | D-Glucosamine [cytoplasm] -> D-Glucosamine [extracellular] | several | - | - | -
2-deoxy-D-ribose transport | 2-deoxy-D-ribose [extracellular] -> 2-deoxy-D-ribose [cytoplasm] | several | - | A0A3F2Y9X4_DEKBR or Dekkera_bruxellensis@Seq_2354 or A0A3F2YAB6_DEKBR | -
2-deoxy-D-ribose transport (reversible) | 2-deoxy-D-ribose [cytoplasm] -> 2-deoxy-D-ribose [extracellular] | several | - | A0A3F2Y9X4_DEKBR or Dekkera_bruxellensis@Seq_2354 or A0A3F2YAB6_DEKBR | -
L-Citrulline transport in via proton symport | H+ [extracellular] + L-citrulline [extracellular] -> H+ [cytoplasm] + L-citrulline [cytoplasm] | several | - | A0A3F2XXY3_DEKBR or Dekkera_bruxellensis@Seq_3812 or A0A3F2Y349_DEKBR or A0A3F2Y139_DEKBR | -
L-Citrulline transport in via proton symport (reversible) | H+ [cytoplasm] + L-citrulline [cytoplasm] -> H+ [extracellular] + L-citrulline [extracellular] | several | - | A0A3F2XXY3_DEKBR or Dekkera_bruxellensis@Seq_3812 or A0A3F2Y349_DEKBR or A0A3F2Y139_DEKBR | -
Dihydroxyacetone transport via facilitated diffusion | glycerone [extracellular] -> glycerone [cytoplasm] | several | - | - | -
Dihydroxyacetone transport via facilitated diffusion (reversible) | glycerone [cytoplasm] -> glycerone [extracellular] | several | - | - | -
Ala-Leu transport via proton symport (extracellular to cytosol) | H+ [extracellular] + Ala-Leu [extracellular] -> H+ [cytoplasm] + Ala-Leu [cytoplasm] | several | - | Dekkera_bruxellensis@Seq_142 or Dekkera_bruxellensis@Seq_204 or A0A3F2XZJ2_DEKBR or Dekkera_bruxellensis@Seq_4787 or Dekkera_bruxellensis@Seq_482 | -
Ala-Leu transport via proton symport (cytosol to vacuole) | H+ [cytoplasm] + Ala-Leu [cytoplasm] -> H+ [vacuole] + Ala-Leu [vacuole] | several | - | - | -
Ala-Leu transport via proton symport (cytosol to vacuole) (reversible) | H+ [vacuole] + Ala-Leu [vacuole] -> H+ [cytoplasm] + Ala-Leu [cytoplasm] | several | - | - | -
Ala-Leu transport via proton symport (extracellular to cytosol) (reversible) | H+ [cytoplasm] + Ala-Leu [cytoplasm] -> H+ [extracellular] + Ala-Leu [extracellular] | several | - | Dekkera_bruxellensis@Seq_142 or Dekkera_bruxellensis@Seq_204 or A0A3F2XZJ2_DEKBR or Dekkera_bruxellensis@Seq_4787 or Dekkera_bruxellensis@Seq_482 | -
L-alanylglycine transport via proton antiport | H+ [extracellular] + Ala-Gly [extracellular] -> H+ [cytoplasm] + Ala-Gly [cytoplasm] | several | - | Dekkera_bruxellensis@Seq_142 or Dekkera_bruxellensis@Seq_204 or A0A3F2XZJ2_DEKBR or Dekkera_bruxellensis@Seq_4787 or Dekkera_bruxellensis@Seq_482 | -
L-alanylglycine transport via proton antiport | H+ [cytoplasm] + Ala-Gly [cytoplasm] -> H+ [vacuole] + Ala-Gly [vacuole] | several | - | - | -
L-alanylglycine transport via proton antiport (reversible) | H+ [vacuole] + Ala-Gly [vacuole] -> H+ [cytoplasm] + Ala-Gly [cytoplasm] | several | - | - | -
L-alanylglycine transport via proton antiport (reversible) | H+ [cytoplasm] + Ala-Gly [cytoplasm] -> H+ [extracellular] + Ala-Gly [extracellular] | several | - | Dekkera_bruxellensis@Seq_142 or Dekkera_bruxellensis@Seq_204 or A0A3F2XZJ2_DEKBR or Dekkera_bruxellensis@Seq_4787 or Dekkera_bruxellensis@Seq_482 | -
Lipoamide transport via proton symport | H+ [extracellular] + lipoamide [extracellular] -> H+ [cytoplasm] + lipoamide [cytoplasm] | several | - | - | -
Lipoamide transport via proton symport (reversible) | H+ [cytoplasm] + lipoamide [cytoplasm] -> H+ [extracellular] + lipoamide [extracellular] | several | - | - | -
4-Hydroxyphenylpyruvate:oxygen oxidoreductase (hydroxylating,decarboxylating) | 3-(4-hydroxyphenyl)pyruvate + oxygen -> CO2 + homogentisate | cytoplasm | 1.13.11.27 | A0A3F2Y5J1_DEKBR | -
Acetoacetate transport via diffusion | acetoacetate [extracellular] -> acetoacetate [cytoplasm] | several | - | A0A3F2Y0V3_DEKBR | -
Acetoacetate transport via diffusion (reversible) | acetoacetate [cytoplasm] -> acetoacetate [extracellular] | several | - | A0A3F2Y0V3_DEKBR | -
palmitoyl-CoA hydrolase | H2O + trans-2,cis-9-octadecadienoyl-CoA -> CoA + H+ + (9Z,12Z)-octadecadienoate | cytoplasm | 3.1.2.-, 3.1.2.2 | - | -
long-chain-fatty-acid---CoA ligase | ATP + CoA + (9Z,12Z)-octadecadienoate -> AMP + diphosphate + trans-2,cis-9-octadecadienoyl-CoA | cytoplasm | 6.2.1.3 | - | -
Zn(2+) transport | H+ [extracellular] + Zn(2+) [extracellular] -> H+ [cytoplasm] + Zn(2+) [cytoplasm] | several | - | A0A3F2Y6F0_DEKBR or Dekkera_bruxellensis@Seq_2900 | -
Zn(2+) transport (reversible) | H+ [cytoplasm] + Zn(2+) [cytoplasm] -> H+ [extracellular] + Zn(2+) [extracellular] | several | - | A0A3F2Y6F0_DEKBR or Dekkera_bruxellensis@Seq_2900 | -
3-(4-hydroxyphenyl)pyruvate transport | 3-(4-hydroxyphenyl)pyruvate [cytoplasm] + H+ [cytoplasm] -> 3-(4-hydroxyphenyl)pyruvate [peroxisome] + H+ [peroxisome] | several | - | - | -
3-(4-hydroxyphenyl)pyruvate transport (reversible) | 3-(4-hydroxyphenyl)pyruvate [peroxisome] + H+ [peroxisome] -> 3-(4-hydroxyphenyl)pyruvate [cytoplasm] + H+ [cytoplasm] | several | - | - | -
propan-2-ol:D+ oxidoreductase | NAD + propan-2-ol -> H+ + NADH + acetone | cytoplasm | 1.1.1.- | A0A3F2Y301_DEKBR or A0A3F2YA68_DEKBR or A0A3F2Y9D3_DEKBR | -
propan-2-ol:D+ oxidoreductase (reversible) | H+ + NADH + acetone -> NAD + propan-2-ol | cytoplasm | 1.1.1.- | A0A3F2Y301_DEKBR or A0A3F2YA68_DEKBR or A0A3F2Y9D3_DEKBR | -
cellobiose glucohydrolase | H2O + beta-cellobiose -> 2 beta-D-Glucose | cytoplasm | 1.3.1.21 | A0A3F2Y7Y4_DEKBR or Dekkera_bruxellensis@Seq_4978 or A0A3F2XWW0_DEKBR | -
cellobiose glucohydrolase (reversible) | 2 beta-D-Glucose -> H2O + beta-cellobiose | cytoplasm | 1.3.1.21 | A0A3F2Y7Y4_DEKBR or Dekkera_bruxellensis@Seq_4978 or A0A3F2XWW0_DEKBR | -
MNXR96760 | beta-cellobiose [cytoplasm] -> beta-cellobiose [extracellular] | several | - | - | -
MNXR96760 (reversible) | beta-cellobiose [extracellular] -> beta-cellobiose [cytoplasm] | several | - | - | -
(S)-dihydroorotate:quinone oxidoreductase | (S)-dihydroorotate [cytoplasm] + ubiquinone-6 [mitochondrion] -> orotate [cytoplasm] + ubiquinol-6 [mitochondrion] | several | 1.3.5.2 | A0A3F2XZN7_DEKBR | -
(S)-dihydroorotate:quinone oxidoreductase (reversible) | orotate [cytoplasm] + ubiquinol-6 [mitochondrion] -> (S)-dihydroorotate [cytoplasm] + ubiquinone-6 [mitochondrion] | several | 1.3.5.2 | A0A3F2XZN7_DEKBR | -
Ca(2+) transport | H+ [extracellular] + Ca(2+) [extracellular] -> H+ [cytoplasm] + Ca(2+) [cytoplasm] | several | - | - | -
Ca(2+) transport (reversible) | H+ [cytoplasm] + Ca(2+) [cytoplasm] -> H+ [extracellular] + Ca(2+) [extracellular] | several | - | - | -
Cu2(+) transport | H+ [extracellular] + Cu2(+) [extracellular] -> H+ [cytoplasm] + Cu2(+) [cytoplasm] | several | - | - | -
Cu2(+) transport (reversible) | H+ [cytoplasm] + Cu2(+) [cytoplasm] -> H+ [extracellular] + Cu2(+) [extracellular] | several | - | - | -
MNXR121148 | H+ + NADH + D-erythrulose -> NAD + erythritol | cytoplasm | - | - | -
TRANS-RXNAVI-26524.ce.brachyexp.ERYTHRITOL_ERYTHRITOL | H+ [cytoplasm] + erythritol [cytoplasm] -> H+ [extracellular] + erythritol [extracellular] | several | - | - | -
TRANS-RXNAVI-26524.ce.brachyexp.ERYTHRITOL_ERYTHRITOL (reversible) | H+ [extracellular] + erythritol [extracellular] -> H+ [cytoplasm] + erythritol [cytoplasm] | several | - | - | -
MNXR121148 (reversible) | NAD + erythritol -> H+ + NADH + D-erythrulose | cytoplasm | - | - | -
ATP:D-erythrulose 4-phosphotransferase | ATP + D-erythrulose -> ADP + H+ + D-erythrulose 4-phosphate | cytoplasm | 2.7.1.210 | A0A3F2Y8L1_DEKBR | -
Propane-1,2-diol transport via proton symport | H+ [cytoplasm] + propane-1,2-diol [cytoplasm] -> H+ [extracellular] + propane-1,2-diol [extracellular] | several | - | - | -
Propane-1,2-diol transport via proton symport (reversible) | H+ [extracellular] + propane-1,2-diol [extracellular] -> H+ [cytoplasm] + propane-1,2-diol [cytoplasm] | several | - | - | -
D-gluconate:NADP+ 2-oxidoreductase | H+ + NADPH + 2-dehydro-D-gluconate -> NADP(+) + D-gluconate | cytoplasm | 1.1.1.215 | - | -
2-ketogluconate transporter | H+ [cytoplasm] + 2-dehydro-D-gluconate [cytoplasm] -> H+ [extracellular] + 2-dehydro-D-gluconate [extracellular] | several | - | - | -
2-ketogluconate transporter (reversible) | H+ [extracellular] + 2-dehydro-D-gluconate [extracellular] -> H+ [cytoplasm] + 2-dehydro-D-gluconate [cytoplasm] | several | - | - | -
MNXR117337 | NAD + galactitol -> H+ + NADH + L-xylo-3-hexulose | cytoplasm | 1.1.1.12 | A0A3F2Y0I6_DEKBR or A0A3F2Y0I6_DEKBR | -
MNXR117337 (reversible) | H+ + NADH + L-xylo-3-hexulose -> NAD + galactitol | cytoplasm | 1.1.1.12 | A0A3F2Y0I6_DEKBR or A0A3F2Y0I6_DEKBR | -